One subsystem of EMBL GEMs Shewanella marina JCM 15074, a genome-scale metabolic model of Shewanella marina JCM 15074: 62 reactions and 65 genes.
The model file names no subsystems; reactions are grouped by the subsystem or pathway that their identifiers have in BiGG, VMH, KEGG or MetaCyc, so a group may be only a fragment of its pathway.

1. 2 Phosphoglycolate transport inout via proton symport
   H+ [extracellular space] + 2-Phosphoglycolate [extracellular space] <-> 2-Phosphoglycolate [cytosol] + H+ [cytosol]

2. 4-hydroxy-L-threonine transport
   4-Hydroxy-L-threonine [extracellular space] <-> 4-Hydroxy-L-threonine [periplasm]
   Genes: WP_025819935.1 or WP_025821706.1 or WP_025821707.1 or WP_025823275.1

3. Adenosine transport in via proton symport
   Adenosine [extracellular space] + H+ [extracellular space] -> Adenosine [cytosol] + H+ [cytosol]
   Genes: WP_025820105.1

4. L aspartate reversible transport via proton symport
   L-Aspartate [extracellular space] + H+ [extracellular space] <-> L-Aspartate [cytosol] + H+ [cytosol]
   Genes: WP_025819268.1

5. Cadminum transport out via antiport
   Cadmium [cytosol] + H+ [extracellular space] + Potassium [extracellular space] -> H+ [cytosol] + Potassium [cytosol] + Cadmium [extracellular space]

6. Cobalt (Co+2) transport via diffusion (extracellular to cytoplasm)
   Co2+ [cytosol] <-> Co2+ [extracellular space]
   Genes: WP_025819385.1

7. Cytosine transport in via proton symport
   Cytosine [extracellular space] + H+ [extracellular space] -> Cytosine [cytosol] + H+ [cytosol]
   Genes: WP_025820982.1

8. Crotonobetaine transport in via ABC system
   ATP [cytosol] + H2O [cytosol] + Crotonobetaine [extracellular space] -> ADP [cytosol] + Crotonobetaine [cytosol] + H+ [cytosol] + Phosphate [cytosol]

9. Cytidine transport in via proton symport
   Cytidine [extracellular space] + H+ [extracellular space] -> Cytidine [cytosol] + H+ [cytosol]
   Genes: WP_025820105.1 or WP_025820457.1

10. D-alanine transport via proton symport
   D-Alanine [extracellular space] + H+ [extracellular space] <-> D-Alanine [cytosol] + H+ [cytosol]
   Genes: WP_025819622.1 or WP_025820773.1

11. D-serine transport via proton symport
   H+ [extracellular space] + D-Serine [extracellular space] <-> H+ [cytosol] + D-Serine [cytosol]
   Genes: WP_025820773.1

12. Iron (II) transport via ABC system
   ATP [cytosol] + H2O [cytosol] + Fe2+ [extracellular space] -> ADP [cytosol] + Fe2+ [cytosol] + H+ [cytosol] + Phosphate [cytosol]
   Genes: WP_025820067.1

13. Iron (III) transport via ABC system, EC 3.6.3.30
   ATP [cytosol] + H2O [cytosol] + Fe3+ [extracellular space] -> ADP [cytosol] + Fe3+ [cytosol] + H+ [cytosol] + Phosphate [cytosol]
   Genes: (WP_025819504.1 and WP_025819505.1 and WP_051536796.1) or (WP_025819505.1 and WP_037469536.1 and WP_051536796.1)

14. Iron  III  dicitrate transport via ABC system
   ATP [cytosol] + H2O [cytosol] + 2 Citrate [extracellular space] + Fe3+ [extracellular space] -> ADP [cytosol] + 2 Citrate [cytosol] + Fe3+ [cytosol] + H+ [cytosol] + Phosphate [cytosol]
   Genes: WP_025819502.1 or WP_084266969.1

15. D-fructose transport via PEP:Pyr PTS
   Phosphoenolpyruvate [cytosol] + D-Fructose [extracellular space] -> D-Fructose 1-phosphate [cytosol] + Pyruvate [cytosol]
   Genes: WP_025821590.1 or (WP_025819566.1 and WP_025821590.1 and WP_025821592.1)

16. Fumarate reversible transport via symport
   Fumarate [extracellular space] + H+ [extracellular space] <-> Fumarate [cytosol] + H+ [cytosol]
   Genes: WP_025819268.1 or WP_025820504.1

17. Gamma butyrobetaine transport in via ABC system
   ATP [cytosol] + H2O [cytosol] + Gamma-butyrobetaine [extracellular space] -> ADP [cytosol] + Gamma-butyrobetaine [cytosol] + H+ [cytosol] + Phosphate [cytosol]

18. L-glutamate transport via ABC system, EC 3.6.3.21
   ATP [cytosol] + H2O [cytosol] + L-Glutamate [extracellular space] -> ADP [cytosol] + L-Glutamate [cytosol] + H+ [cytosol] + Phosphate [cytosol]
   Genes: WP_025821121.1 and WP_025821122.1

19. L glutamate transport via proton symport  reversible
   L-Glutamate [extracellular space] + H+ [extracellular space] <-> L-Glutamate [cytosol] + H+ [cytosol]
   Genes: WP_025819268.1

20. Na+/glutamate symport
   L-Glutamate [extracellular space] + Sodium [extracellular space] -> L-Glutamate [cytosol] + Sodium [cytosol]
   Genes: WP_025819268.1

21. Glycine betaine transport via proton symport, reversible
   Glycine betaine [extracellular space] + H+ [extracellular space] <-> Glycine betaine [cytosol] + H+ [cytosol]
   Genes: WP_025820619.1 or WP_025821699.1

22. Hexadecanoate transport via proton symport
   H+ [extracellular space] + Hexadecanoate (n-C16:0) [extracellular space] -> H+ [cytosol] + Hexadecanoate (n-C16:0) [cytosol]
   Genes: WP_025821736.1

23. Hexadecanoate transport via proton symport
   H+ [periplasm] + Hexadecanoate (n-C16:0) [periplasm] -> H+ [cytosol] + Hexadecanoate (n-C16:0) [cytosol]
   Genes: WP_025820313.1 or WP_025821736.1

24. Mercury transport
   Hg2+ [extracellular space] <-> Hg2+ [cytosol]

25. Ydroxyphenylacetate transport in via proton symporter
   H+ [extracellular space] + 4-Hydroxyphenylacetate [extracellular space] <-> H+ [cytosol] + 4-Hydroxyphenylacetate [cytosol]

26. L isoleucine reversible transport via proton symport
   H+ [extracellular space] + L-Isoleucine [extracellular space] <-> H+ [cytosol] + L-Isoleucine [cytosol]
   Genes: WP_025820109.1 or WP_037468832.1

27. Inositol transport in via proton symport
   H+ [extracellular space] + Myo-Inositol [extracellular space] <-> H+ [cytosol] + Myo-Inositol [cytosol]
   Genes: WP_025819512.1

28. Potassium transport via uniport (facilitated diffusion)
   Potassium [extracellular space] -> Potassium [cytosol]
   Genes: WP_025820853.1

29. L leucine reversible transport via proton symport
   H+ [extracellular space] + L-Leucine [extracellular space] <-> H+ [cytosol] + L-Leucine [cytosol]
   Genes: WP_025820109.1 or WP_037468832.1

30. L-leucine transport in via sodium symport
   L-Leucine [periplasm] + Sodium [periplasm] <-> L-Leucine [cytosol] + Sodium [cytosol]
   Genes: WP_037468832.1

31. Malate HNa lactate antiporter
   L-Lactate [cytosol] + Sodium [cytosol] + 2 H+ [extracellular space] + L-Malate [extracellular space] -> 2 H+ [cytosol] + L-Malate [cytosol] + L-Lactate [extracellular space] + Sodium [extracellular space]
   Genes: WP_084266984.1

32. L malate reversible transport via proton symport
   H+ [extracellular space] + L-Malate [extracellular space] <-> H+ [cytosol] + L-Malate [cytosol]
   Genes: WP_025819268.1 or WP_025820504.1

33. Magnesium transport in/out via permease (no H+)
   Magnesium [extracellular space] -> Magnesium [cytosol]
   Genes: WP_025819385.1 or WP_025821593.1

34. Molybdate transport via ABC system, EC 3.6.3.29
   ATP [cytosol] + H2O [cytosol] + Molybdate [extracellular space] -> ADP [cytosol] + H+ [cytosol] + Molybdate [cytosol] + Phosphate [cytosol]
   Genes: (WP_025820086.1 and WP_025820604.1 and WP_025822680.1 and WP_025822683.1) or (WP_025820086.1 and WP_025822680.1 and WP_025822683.1 and WP_025822685.1)

35. Sodium proton antiporter (H:NA is 2)
   Sodium [cytosol] + 2 H+ [extracellular space] -> 2 H+ [cytosol] + Sodium [extracellular space]
   Genes: WP_025819570.1 or WP_025822506.1

36. Ammonia ireversible transport (periplasm)
   H+ [periplasm] + Ammonium [periplasm] -> H+ [cytosol] + Ammonium [cytosol]
   Genes: WP_025819400.1

37. Nickel transport via ABC system, EC 3.6.3.24
   ATP [cytosol] + H2O [cytosol] + Nickel [extracellular space] -> ADP [cytosol] + H+ [cytosol] + Nickel [cytosol] + Phosphate [cytosol]
   Genes: WP_051536815.1 or (WP_025821799.1 and WP_051536815.1)

38. Octadecanoate transport via proton symport
   H+ [extracellular space] + Octadecanoate (n-C18:0) [extracellular space] -> H+ [cytosol] + Octadecanoate (n-C18:0) [cytosol]
   Genes: WP_025821736.1

39. Octadecanoate transport via proton symport
   H+ [periplasm] + Octadecanoate (n-C18:0) [periplasm] -> H+ [cytosol] + Octadecanoate (n-C18:0) [cytosol]
   Genes: WP_025821626.1

40. Octadecenoate transport via proton symport
   H+ [periplasm] + Octadecenoate (n-C18:1) [periplasm] -> H+ [cytosol] + Octadecenoate (n-C18:1) [cytosol]
   Genes: WP_025821626.1

41. PACt2r
   H+ [extracellular space] + Phenylacetic acid [extracellular space] <-> H+ [cytosol] + Phenylacetic acid [cytosol]

42. Phosphate transport via ABC system, EC 3.6.3.27
   ATP [cytosol] + H2O [cytosol] + Phosphate [extracellular space] -> ADP [cytosol] + H+ [cytosol] + 2 Phosphate [cytosol]
   Genes: WP_025823209.1 or (WP_025823206.1 and WP_025823207.1 and WP_025823209.1 and WP_037469726.1)

43. D-ribose transport via ABC system, EC 3.6.3.17
   ATP [cytosol] + H2O [cytosol] + D-Ribose [extracellular space] -> ADP [cytosol] + H+ [cytosol] + Phosphate [cytosol] + D-Ribose [cytosol]
   Genes: WP_025820188.1 and WP_025820189.1 and WP_025820190.1 and WP_025820191.1

44. Nicotinamide riboside transport into periplasm
   N Ribosylnicotinamide C11H15N2O5 [extracellular space] -> N Ribosylnicotinamide C11H15N2O5 [periplasm]

45. Nicotinamide riboside transport
   N Ribosylnicotinamide C11H15N2O5 [periplasm] -> N Ribosylnicotinamide C11H15N2O5 [cytosol]
   Genes: WP_025822383.1

46. L serine reversible transport via proton symport
   H+ [extracellular space] + L-Serine [extracellular space] <-> H+ [cytosol] + L-Serine [cytosol]
   Genes: WP_025819266.1 or WP_025821762.1

47. Sulfur diffusion
   Sulfur [extracellular space] <-> Sulfur [cytosol]
   Genes: none (spontaneous)

48. Sulfate transport via ABC system, EC 3.6.3.25
   ATP [cytosol] + H2O [cytosol] + Sulfate [extracellular space] -> ADP [cytosol] + H+ [cytosol] + Phosphate [cytosol] + Sulfate [cytosol]
   Genes: (WP_025820086.1 and WP_025820604.1 and WP_025822680.1 and WP_025822683.1) or (WP_025820086.1 and WP_025822680.1 and WP_025822683.1 and WP_025822685.1)

49. Thymidine transport in via proton symport
   H+ [extracellular space] + Thymidine [extracellular space] -> H+ [cytosol] + Thymidine [cytosol]
   Genes: WP_025820105.1 or WP_025820457.1

50. Thymine transport inout via proton symport
   H+ [extracellular space] + Thymine [extracellular space] <-> H+ [cytosol] + Thymine [cytosol]

51. L threonine reversible transport via proton symport
   H+ [extracellular space] + L-Threonine [extracellular space] <-> H+ [cytosol] + L-Threonine [cytosol]
   Genes: WP_025821202.1

52. Thiosulfate transport via ABC system, EC 3.6.3.25
   ATP [cytosol] + H2O [cytosol] + Thiosulfate [extracellular space] -> ADP [cytosol] + H+ [cytosol] + Phosphate [cytosol] + Thiosulfate [cytosol]
   Genes: (WP_025820086.1 and WP_025820604.1 and WP_025822680.1 and WP_025822683.1) or (WP_025820086.1 and WP_025822680.1 and WP_025822683.1 and WP_025822685.1)

53. Tetradecanoate transport via proton symport
   H+ [extracellular space] + Tetradecanoate (n-C14:0) [extracellular space] -> H+ [cytosol] + Tetradecanoate (n-C14:0) [cytosol]
   Genes: WP_025821736.1

54. L tyrosine reversible transport via proton symport
   H+ [extracellular space] + L-Tyrosine [extracellular space] <-> H+ [cytosol] + L-Tyrosine [cytosol]
   Genes: WP_025820461.1

55. Uracil transport in via proton symport
   H+ [extracellular space] + Uracil [extracellular space] -> H+ [cytosol] + Uracil [cytosol]
   Genes: WP_025819796.1 or WP_025821394.1

56. Urate permease
   H+ [extracellular space] + Urate [extracellular space] <-> H+ [cytosol] + Urate [cytosol]

57. L valine reversible transport via proton symport
   H+ [extracellular space] + L-Valine [extracellular space] <-> H+ [cytosol] + L-Valine [cytosol]
   Genes: WP_025820109.1 or WP_037468832.1

58. Xanthine transport in via proton symport
   H+ [extracellular space] + Xanthine [extracellular space] -> H+ [cytosol] + Xanthine [cytosol]
   Genes: WP_025820036.1 or WP_025820551.1 or WP_025823218.1

59. Formate transport in via proton symport
   Formate [extracellular space] + H+ [extracellular space] -> Formate [cytosol] + H+ [cytosol]
   Genes: WP_025819690.1

60. Formate transport via diffusion
   Formate [cytosol] -> Formate [extracellular space]
   Genes: WP_025819690.1

61. Nitrite transport in via proton symport, reversible
   H+ [extracellular space] + Nitrite [extracellular space] <-> H+ [cytosol] + Nitrite [cytosol]
   Genes: WP_025819742.1

62. Nitrate transport in via nitrite antiport
   Nitrite [cytosol] + Nitrate [extracellular space] -> Nitrate [cytosol] + Nitrite [extracellular space]
   Genes: WP_025819742.1

Genes: WP_025819935.1, WP_025821706.1, WP_025821707.1, WP_025823275.1, WP_025820105.1, WP_025819268.1, WP_025819385.1, WP_025820982.1, WP_025820457.1, WP_025819622.1, WP_025820773.1, WP_025820067.1, WP_025819504.1, WP_025819505.1, WP_051536796.1, WP_037469536.1, WP_025819502.1, WP_084266969.1, WP_025819690.1, WP_025821590.1, WP_025819566.1, WP_025821592.1, WP_025820504.1, WP_025821121.1, WP_025821122.1, WP_025820619.1, WP_025821699.1, WP_025821736.1, WP_025820313.1, WP_025820109.1, WP_037468832.1, WP_025819512.1, WP_025820853.1, WP_084266984.1, WP_025821593.1, WP_025820086.1, WP_025820604.1, WP_025822680.1, WP_025822683.1, WP_025822685.1, WP_025819570.1, WP_025822506.1, WP_025819400.1, WP_051536815.1, WP_025821799.1, WP_025819742.1, WP_025821626.1, WP_025823209.1, WP_025823206.1, WP_025823207.1, WP_037469726.1, WP_025820188.1, WP_025820189.1, WP_025820190.1, WP_025820191.1, WP_025822383.1, WP_025819266.1, WP_025821762.1, WP_025821202.1, WP_025820461.1, WP_025819796.1, WP_025821394.1, WP_025820036.1, WP_025820551.1, WP_025823218.1

Subsystem: Transport